Pathway: Limonene and pinene degradation - Clostridium thermosuccinogenes
KEGG pathway cthd00903
Organism: Clostridium thermosuccinogenes (Prokaryotes > Bacteria > Clostridia > Clostridium)
Derived from the reference map by orthology, which does not show that the pathway is active here.
Class: Metabolism > Metabolism of terpenoids and polyketides

## Reactions
  (3S,6R)-6-Isopropenyl-3-methyl-2-oxo-oxepanone => (5R)-6-Hydroxy-5-isopropenyl-2-methylhexanoate. (3S,6R)-6-Isopropenyl-3-methyl-2-oxo-oxepanone + H2O <=> (5R)-6-Hydroxy-5-isopropenyl-2-methylhexanoate (R06391, EC 3.1.1.83). Catalysed by epsilon-lactone hydrolase: CDO33_12455.
  (4R,7R)-4-Isopropenyl-7-methyl-2-oxo-oxepanone => (3R)-6-Hydroxy-3-isopropenyl-heptanoate. (4R,7R)-4-Isopropenyl-7-methyl-2-oxo-oxepanone + H2O <=> (3R)-6-Hydroxy-3-isopropenyl-heptanoate (R06390, EC 3.1.1.83). Catalysed by epsilon-lactone hydrolase: CDO33_12455.
  (3S,6S)-6-Isopropenyl-3-methyl-2-oxo-oxepanone => (5S)-6-Hydroxy-5-isopropenyl-2-methylhexanoate. (3S,6S)-6-Isopropenyl-3-methyl-2-oxo-oxepanone + H2O <=> (5S)-6-Hydroxy-5-isopropenyl-2-methylhexanoate (R06393, EC 3.1.1.83). Catalysed by epsilon-lactone hydrolase: CDO33_12455.
  (4S,7R)-4-Isopropenyl-7-methyl-2-oxo-oxepanone => (3S)-6-Hydroxy-3-isopropenyl-heptanoate. (4S,7R)-4-Isopropenyl-7-methyl-2-oxo-oxepanone + H2O <=> (3S)-6-Hydroxy-3-isopropenyl-heptanoate (R06392, EC 3.1.1.83). Catalysed by epsilon-lactone hydrolase: CDO33_12455.
